L-threonine degradation via oxydo-reductase pathway in Phyllobacterium myrsinacearum

Class: Amino-acid degradation. Proteins placed by automatic annotation (unreviewed entries).

Sub-pathway: glycine from L-threonine
Step 1 of 2: L-threonine 3-dehydrogenase (EC 1.1.1.103). Genes: tdh (C5750_08355, A0A2S9JPS2), tdh (FHW16_003075, A0A839EPK9)
  L-threonine + NAD(+) = (2S)-2-amino-3-oxobutanoate + NADH + H(+) [RHEA:13161]
Step 2 of 2: glycine C-acetyltransferase (EC 2.3.1.29). Genes: kbl (C5750_08350, A0A2S9JPM5), kbl (FHW16_003074, A0A839EMB6)
  glycine + acetyl-CoA = (2S)-2-amino-3-oxobutanoate + CoA [RHEA:20736]
